Organism: Olea europaea
Source: MapMan bin assignment (PLAZA 5.0)

Glucosinolate biosynthesis (18):
Oeu006394.1, Oeu059899.1, Oeu012324.1, Oeu041415.1, Oeu010274.2, Oeu011247.1, Oeu057387.1, Oeu040710.1, Oeu062382.1, Oeu057380.1, Oeu040133.1, Oeu047732.1, Oeu002681.1, Oeu061871.1, Oeu006393.1, Oeu063549.1, Oeu055805.1, Oeu010519.2

Glucosinolate degradation (1):
Oeu031467.1

MapMan bin: Clade-specific metabolism > Brassicaceae
Identifier: 30.1
Parent bin: Clade-specific metabolism
Child terms with annotated genes: Clade-specific metabolism > Brassicaceae > glucosinolate biosynthesis (18); Clade-specific metabolism > Brassicaceae > glucosinolate degradation (1)
